Organism: Rotaria sordida. Proteins placed by automatic annotation (unreviewed entries).

Sub-pathway: 5,6,7,8-tetrahydrofolate from 7,8-dihydrofolate
Step 1 of 1: dihydrofolate reductase (EC 1.5.1.3). Genes: JXQ802_LOCUS11197 (A0A818QR35)
  (6S)-5,6,7,8-tetrahydrofolate + NADP(+) = 7,8-dihydrofolate + NADPH + H(+) [RHEA:15009]

Pathway: tetrahydrofolate biosynthesis (cofactor biosynthesis) in Rotaria sordida.
